Organism: Pan troglodytes

Receptors in cell-cell communication lists:
FZD8: listed by ConnectomeDB2025; inferred from the human pair; PMID 18528331
LRP6: listed by ConnectomeDB2025; inferred from the human pair; PMID 18528331

Ligand: IGFBP4